1-deoxy-D-xylulose 5-phosphate biosynthesis in Novosphingobium ginsenosidimutans

Class: Metabolic intermediate biosynthesis. Proteins placed by automatic annotation (unreviewed entries).

Sub-pathway: 1-deoxy-D-xylulose 5-phosphate from D-glyceraldehyde 3-phosphate and pyruvate
Step 1 of 1: 1-deoxy-D-xylulose-5-phosphate synthase (EC 2.2.1.7). Genes: dxs (FRF71_05015, A0A5B8S4B5)
  D-glyceraldehyde 3-phosphate + pyruvate + H(+) = 1-deoxy-D-xylulose 5-phosphate + CO2 [RHEA:12605]
